panAsp_v2_187_50_1385 (panAsp-GEM): Ethanolamine, choline, phosphocholine metabolism
Organism: Aspergillus oryzae
6 reactions and 6 genes.

reaction | equation | compartment | EC | gene rule | PMID
Serine decarboxylase | L-serine → CO2 + ethanolamine | cytoplasm | 4.1.1.- | - | -
Ethanolamine kinase | ATP + ethanolamine → ADP + ethanolamine phosphate | cytoplasm | 2.7.1.82 | cluster_11567 or AO090038000268;AO090038000269 | -
Phosphoethanolamine N-methyltransferase | ethanolamine phosphate + 3 S-adenosyl-L-methionine → choline phosphate + 3 S-adenosyl-L-homocysteine | cytoplasm | 2.1.1.103 | AO090701000122;AO090120000210 | -
Cholinephosphate cytidylyltransferase | CTP + choline phosphate → CDP-choline + diphosphate | cytoplasm | 2.7.7.15 | AO090005001594 | -
Phosphoethanolamine transferase | CTP + ethanolamine phosphate → CDP-ethanolamine + diphosphate | cytoplasm | 2.7.7.14 | AO090023001003 | -
Choline kinase | ATP + choline → ADP + choline phosphate | cytoplasm | 2.7.1.32 | cluster_11567 or AO090005001098;AO090005001097 | -

Genes: cluster_11567, AO090038000268;AO090038000269, AO090701000122;AO090120000210, AO090005001098;AO090005001097, AO090005001594, AO090023001003